Pathway: Glycosaminoglycan degradation - Oncorhynchus masou masou (cherry salmon)
KEGG pathway omm00531
Organism: Oncorhynchus masou masou (cherry salmon) (Eukaryotes > Animals > Fishes > other Teleostei)
Derived from the reference map by orthology, which does not show that the pathway is active here.
Class: Metabolism > Glycan biosynthesis and metabolism

Heparan sulfate degradation (module M00078, complete in this genome):
Step 1: Heparan sulfate <=> (GlcA)2 (GlcN)1 (GlcNAc)1 (LIdoA)1 (S)4. Heparan sulfate + H2O <=> Heparan sulfate + G13034 (R07811, EC 3.2.1.166, 3.2.1.-). Catalysed by heparanase: hpse (135517772); heparanase 2: hpse2 (135511604), 135523484.
Step 2: (GlcA)2 (GlcN)1 (GlcNAc)1 (LIdoA)1 (S)4 => (GlcA)2 (GlcN)1 (GlcNAc)1 (LIdoA)1 (S)3. G13034 + H2O <=> G13035 + Sulfate (R07812, EC 3.1.6.13). Catalysed by iduronate 2-sulfatase: ids (135545673).
Step 3: (GlcA)2 (GlcN)1 (GlcNAc)1 (LIdoA)1 (S)3 => (GlcA)2 (GlcN)1 (GlcNAc)1 (S)3. G13035 + H2O <=> G13036 + L-Iduronic acid (R07813, EC 3.2.1.76). Catalysed by L-iduronidase: idua (135513938).
Step 4: (GlcA)2 (GlcN)1 (GlcNAc)1 (S)3 => (GlcA)2 (GlcN)1 (GlcNAc)1 (S)2. G13036 + H2O <=> G13037 + Sulfate (R07814, EC 3.10.1.1). Catalysed by N-sulfoglucosamine sulfohydrolase: 135530282, 135530299.
Step 5: (GlcA)2 (GlcN)1 (GlcNAc)1 (S)2 => (GlcA)2 (GlcNAc)2 (S)2. Acetyl-CoA + G13037 <=> CoA + G13038 (R07815, EC 2.3.1.78). Catalysed by heparan-alpha-glucosaminide N-acetyltransferase: hgsnat (135507154), si:dkey-192p21.6 (135510835).
Step 6: (GlcA)2 (GlcNAc)2 (S)2 => (GlcA)2 (GlcNAc)1 (S)2. G13038 + H2O <=> G13039 + N-Acetyl-D-glucosamine (R07816, EC 3.2.1.50). Catalysed by alpha-N-acetylglucosaminidase: naglu (135504820).
Step 7: (GlcA)2 (GlcNAc)1 (S)2 => (GlcA)2 (GlcNAc)1 (S)1. Reaction R07817. No gene is listed for this step.
Step 8: (GlcA)2 (GlcNAc)1 (S)1 => (GlcA)1 (GlcNAc)1 (S)1. G13040 + H2O <=> G09660 + D-Glucuronate (R07818, EC 3.2.1.31). Catalysed by beta-glucuronidase: 135531990, 135548755.
Step 9: (GlcA)1 (GlcNAc)1 (S)1 => (GlcA)1 (GlcNAc)1. G09660 + H2O <=> G02632 + Sulfate (R07819, EC 3.1.6.14). Catalysed by N-acetylglucosamine-6-sulfatase: gnsb (135518218).

Keratan sulfate degradation (module M00079, complete in this genome):
Step 1: Keratan sulfate => (Gal)2 (GlcNAc)2 (S)3. Reaction R07805. No gene is listed for this step.
Step 2: (Gal)2 (GlcNAc)2 (S)3 => (Gal)2 (GlcNAc)2 (S)2. G01945 + H2O <=> G01977 + Sulfate (R07806, EC 3.1.6.4). Catalysed by N-acetylgalactosamine-6-sulfatase: galns (135547754).
Step 3: (Gal)2 (GlcNAc)2 (S)2 => (Gal)1 (GlcNAc)2 (S)2. G01977 + H2O <=> G13073 + D-Galactose (R07807, EC 3.2.1.23). Catalysed by beta-galactosidase: glb1 (135506779).
Step 4: (Gal)1 (GlcNAc)2 (S)2 => (Gal)1 (GlcNAc)2 (S)1. G13073 + H2O <=> G13074 + Sulfate (R07808, EC 3.1.6.14). Catalysed by N-acetylglucosamine-6-sulfatase: gnsb.
Step 5: (Gal)1 (GlcNAc)2 (S)1 => (Gal)1 (GlcNAc)1 (S)1. G13074 + H2O <=> G01391 + N-Acetyl-D-glucosamine (R07809, EC 3.2.1.52). Catalysed by hexosaminidase: 135508867, 135508869, 135518177, 135544538.
  Alternative to steps 4-5: (Gal)1 (GlcNAc)2 (S)2 => (Gal)1 (GlcNAc)1 (S)1. G13073 + H2O <=> G01391 + N-Acetyl-D-glucosamine 6-sulfate (R07810, EC 3.2.1.52). Catalysed by hexosaminidase: 135508867, 135508869, 135518177, 135544538.

Dermatan sulfate degradation (module M00076, complete in this genome):
Step 1: Dermatan sulfate => (GalNAc)2 (GlcA)1 (LIdoA)1 (S)3. Reaction R07820. No gene is listed for this step.
Step 2: (GalNAc)2 (GlcA)1 (LIdoA)1 (S)3 => (GalNAc)2 (GlcA)1 (LIdoA)1 (S)2. G13041 + H2O <=> G13042 + Sulfate (R07821, EC 3.1.6.13). Catalysed by iduronate 2-sulfatase: ids.
Step 3: (GalNAc)2 (GlcA)1 (LIdoA)1 (S)2 => (GalNAc)2 (GlcA)1 (S)2. G13042 + H2O <=> G12336 + L-Iduronic acid (R07822, EC 3.2.1.76). Catalysed by L-iduronidase: idua.
Step 4: (GalNAc)2 (GlcA)1 (S)2 => (GalNAc)2 (GlcA)1 (S)1. G12336 + H2O <=> G13043 + Sulfate (R07823, EC 3.1.6.12). Catalysed by arylsulfatase B: arsb (135544627).
Step 5: (GalNAc)2 (GlcA)1 (S)1 => DWA-2. G13043 + H2O <=> DWA-2 + N-Acetylgalactosamine (R07824, EC 3.2.1.35). Catalysed by hyaluronoglucosaminidase: 135508744, 135509567, 135509568, 135514602, hyal3 (135528062), 135539662, 135540273, hyal1 (135540276), 135541491, 135542219, 135556616, 135556617, si:dkey-72l14.3 (135559359).

Further reactions:
  (GalNAc)2 (GlcA)1 (S)2 => DWA-2. G12336 + H2O <=> DWA-2 + N-Acetylgalactosamine 4-sulfate (R07825, EC 3.2.1.35). Catalysed by hyaluronoglucosaminidase: 135508744, 135509567, 135509568, 135514602, hyal3, 135539662, 135540273, hyal1, 135541491, 135542219, 135556616, 135556617, si:dkey-72l14.3.
  Hyaluronic acid => (GlcA)2 (GlcNAc)2. Hyaluronic acid + H2O <=> Hyaluronic acid + G00526 (R10905, EC 3.2.1.35). Catalysed by hyaluronoglucosaminidase: 135508744, 135509567, 135509568, 135514602, hyal3, 135539662, 135540273, hyal1, 135541491, 135542219, 135556616, 135556617, si:dkey-72l14.3.
  (GlcA)2 (GlcNAc)2 => (GlcA)1 (GlcNAc)2. G00526 + H2O <=> G00711 + D-Glucuronate (R10830, EC 3.2.1.31). Catalysed by beta-glucuronidase: 135531990, 135548755.

Modules complete in this genome:
  Dermatan sulfate degradation (M00076)
  Chondroitin sulfate degradation (M00077)
  Heparan sulfate degradation (M00078)
  Keratan sulfate degradation (M00079)
